Organism: Coprobacter fastidiosus NSB1 = JCM 33896. Proteins placed by automatic annotation (unreviewed entries).

Sub-pathway: XMP from IMP
Step 1 of 1: IMP dehydrogenase (EC 1.1.1.205). Genes: guaB (BC742_2562, A0A495VJJ1)
  IMP + NAD(+) + H2O = XMP + NADH + H(+) [RHEA:11708]

Pathway: XMP biosynthesis via de novo pathway (purine metabolism) in Coprobacter fastidiosus NSB1 = JCM 33896.
